Organism: Beta vulgaris subsp. vulgaris
Source: MapMan bin assignment (MapMan store resource 534)

Genes assigned to this bin (1):
- bv9_204080_ycwh

MapMan bin: Vesicle trafficking > retrograde trafficking > vesicle tethering > COG tethering complex > component COG5
Identifier: 22.2.3.1.5
Parent bin: Vesicle trafficking > retrograde trafficking > vesicle tethering > COG tethering complex
